Organism: Davidia involucrata
Source: MapMan bin assignment (PLAZA 5.0)

Genes assigned to this bin (3):
- Dinv29607
- Dinv19427
- Dinv41789

MapMan bin: Protein biosynthesis > translation elongation > eEF1 aminoacyl-tRNA binding factor activity > eEF1B eEF1A-GDP-recycling complex > component eEF1B-gamma
Identifier: 17.5.1.2.2
Parent bin: Protein biosynthesis > translation elongation > eEF1 aminoacyl-tRNA binding factor activity > eEF1B eEF1A-GDP-recycling complex
